Ubiquinone biosynthesis in Candidatus Daviesbacteria bacterium

Genome GCA_016432425.1 (Other_Bacteria); 2 of 9 orthologous groups present.

- UbiA, 4-hydroxybenzoate polyprenyltransferase (COG0382; EC 2.5.1.39): HYW45_01730 (QQG43721.1, 310 aa)
  an all-trans-polyprenyl diphosphate + 4-hydroxybenzoate = a 4-hydroxy-3-(all-trans-polyprenyl)benzoate + diphosphate
- UbiG, 2-polyprenyl-6-hydroxyphenol methylase (COG2227; EC 2.1.1.222): HYW45_00355 (QQG43455.1, 267 aa), HYW45_00475 (QQG43479.1, 225 aa), HYW45_00500 (QQG43484.1, 273 aa), HYW45_00515 (QQG43487.1, 197 aa), HYW45_00540 (QQG43492.1, 257 aa), HYW45_00565 (QQG43496.1, 252 aa), HYW45_00605 (QQG43504.1, 221 aa), HYW45_03815 (QQG43300.1, 230 aa)
  a 3-(all-trans-polyprenyl)benzene-1,2-diol + S-adenosyl-L-methionine = a 2-methoxy-6-(all-trans-polyprenyl)phenol + S-adenosyl-L-homocysteine + H(+)
Not found in this genome: UbiC (COG3161), UbiD (COG0043), UbiX (COG0163), UbiH (COG0654), AarF (COG0661), COQ7 (COG2941), COQ4 (COG5031)
